# Protein processing in endoplasmic reticulum - Tolumonas auensis
KEGG pathway tau04141
Organism: Tolumonas auensis (Prokaryotes > Bacteria > other Gammaproteobacteria > Tolumonas)
Genes are placed on KEGG's reference pathway by orthology. The organism may not use every step.
Class: Genetic Information Processing > Folding, sorting and degradation

[Genes]
- Tola_2214: heat shock protein Hsp90 [K04079]
- Tola_0376: HSP20 family protein [K13993]
